EMBL GEMs Halanaerobium hydrogeniformans: Nucleotide Salvage Pathway
Organism: Halanaerobium hydrogeniformans
87 reactions and 48 genes.
The model file names no subsystems; reactions are grouped by the subsystem or pathway that their identifiers have in BiGG, VMH, KEGG or MetaCyc, so a group may be only a fragment of its pathway.

reaction | equation | compartment | EC | gene rule | PMID
Adenylate kinase | AMP + ATP <=> 2 ADP | cytosol | 2.7.4.3 | WP_013406390.1 | -
Adentylate kinase (GTP) | AMP + GTP <=> ADP + GDP | cytosol | 2.7.4.4 | WP_013406088.1 or WP_013406390.1 | -
Ap4A synthetase | 2 ATP + H+ => P1,P4-Bis(5'-adenosyl) tetraphosphate + Diphosphate | cytosol | 2.7.7 | WP_013406441.1 | -
Ap4A hydrolase | P1,P4-Bis(5'-adenosyl) tetraphosphate + H2O => 2 ADP + 2 H+ | cytosol | 3.6.1.41 | WP_013404808.1 | -
ATP amine hydrolysis (spontaneous) | ATP + H+ + H2O => ITP + Ammonium | cytosol | 3.5.4.18 | none (spontaneous) | -
Adentylate kinase (ITP) | AMP + ITP <=> ADP + IDP | cytosol | - | WP_013406390.1 | -
Nucleoside-triphosphatase (ITP) | H2O + ITP => H+ + IDP + Phosphate | cytosol | 3.6.1.5 | WP_013406075.1 | -
Nucleoside triphosphate pyrophosphorylase (itp) | H2O + ITP => H+ + IMP + Diphosphate | cytosol | 3.6.1.8 | WP_013405412.1 or WP_013406476.1 | -
5'-nucleotidase (IMP) | H2O + IMP => Inosine + Phosphate | cytosol | 3.1.3.5 | WP_013405469.1 or WP_013405799.1 | -
Purine-nucleoside phosphorylase (Inosine) | Inosine + Phosphate <=> Hypoxanthine + Alpha-D-Ribose 1-phosphate | cytosol | 2.4.2.15 | WP_013405499.1 or WP_013405889.1 | -
Hypoxanthine dehydrogenase | H2O + Hypoxanthine + NAD+ => H+ + NADH + Xanthine | cytosol | 1.17.1.4 | WP_013406593.1 or WP_013406705.1 or (WP_013406588.1 and WP_013406591.1 and WP_013406593.1) | -
Purine-nucleoside phosphorylase (Xanthosine) | Phosphate + Xanthosine <=> Alpha-D-Ribose 1-phosphate + Xanthine | cytosol | 2.4.2.1 | WP_013405499.1 or WP_013405889.1 | -
Purine-nucleoside phosphorylase (Adenosine) | Adenosine + Phosphate <=> Adenine + Alpha-D-Ribose 1-phosphate | cytosol | 2.4.2.1 | WP_013405499.1 or WP_013405889.1 | -
Adenine deaminase | Adenine + H+ + H2O => Hypoxanthine + Ammonium | cytosol | 3.5.4.2 | WP_013406582.1 | -
Hypoxanthine phosphoribosyltransferase (Hypoxanthine) | Hypoxanthine + 5-Phospho-alpha-D-ribose 1-diphosphate => IMP + Diphosphate | cytosol | 2.4.2.8 | WP_013406453.1 | -
Purine-nucleoside phosphorylase (Deoxyinosine) | Deoxyinosine + Phosphate <=> 2-Deoxy-D-ribose 1-phosphate + Hypoxanthine | cytosol | 2.4.2.4 | WP_013405499.1 or WP_013405889.1 | -
Deoxyuridine phosphorylase | Deoxyuridine + Phosphate <=> 2-Deoxy-D-ribose 1-phosphate + Uracil | cytosol | 2.4.2.4 | WP_013405888.1 | -
Purine-nucleoside phosphorylase (Deoxyadenosine) | Deoxyadenosine + Phosphate <=> 2-Deoxy-D-ribose 1-phosphate + Adenine | cytosol | 2.4.2.1 | WP_013405499.1 or WP_013405889.1 | -
Purine-nucleoside phosphorylase (Deoxyguanosine) | Deoxyguanosine + Phosphate <=> 2-Deoxy-D-ribose 1-phosphate + Guanine | cytosol | 2.4.2.4 | WP_013405499.1 or WP_013405889.1 | -
Thymidine phosphorylase | Phosphate + Thymidine <=> 2-Deoxy-D-ribose 1-phosphate + Thymine | cytosol | 2.4.2.4 | WP_013405888.1 | -
Guanine phosphoribosyltransferase | Guanine + 5-Phospho-alpha-D-ribose 1-diphosphate => GMP + Diphosphate | cytosol | 2.4.2.8 | WP_013406143.1 or WP_013406453.1 | -
Guanylate kinase (GMP:ATP) | ATP + GMP <=> ADP + GDP | cytosol | 2.7.4.8 | WP_013406088.1 | -
5'-nucleotidase (GMP) | GMP + H2O => Guanosine + Phosphate | cytosol | 3.1.3.5 | WP_013405469.1 or WP_013405799.1 or WP_083789305.1 | -
Purine-nucleoside phosphorylase (Guanosine) | Guanosine + Phosphate <=> Guanine + Alpha-D-Ribose 1-phosphate | cytosol | 2.4.2.15 | WP_013405499.1 or WP_013405889.1 | -
Pyrimidine-nucleoside phosphorylase (uracil) | Phosphate + Uridine <=> Alpha-D-Ribose 1-phosphate + Uracil | cytosol | 2.4.2.3 | WP_013405888.1 | -
Uracil phosphoribosyltransferase | 5-Phospho-alpha-D-ribose 1-diphosphate + Uracil => Diphosphate + UMP | cytosol | 2.4.2.9 | WP_013404974.1 or WP_013406260.1 | -
5'-nucleotidase (UMP) | H2O + UMP => Phosphate + Uridine | cytosol | 3.1.3.5 | WP_013405469.1 or WP_013405799.1 or WP_083789305.1 | -
Uridine kinase  ATPUridine | ATP + Uridine => ADP + H+ + UMP | cytosol | 2.7.1.48 | WP_013406030.1 or WP_013406193.1 | -
UMP kinase | ATP + UMP <=> ADP + UDP | cytosol | 2.7.4.4 | WP_013405850.1 or WP_013406048.1 | -
Uridine kinase (GTP:Uridine) | GTP + Uridine => GDP + H+ + UMP | cytosol | 2.7.1.48 | WP_013406030.1 or WP_013406193.1 | -
Adenine phosphoribosyltransferase | Adenine + 5-Phospho-alpha-D-ribose 1-diphosphate => AMP + Diphosphate | cytosol | 2.4.2.8 | WP_013406143.1 | -
Xanthine dehydrogenase | H2O + NAD+ + Xanthine => H+ + NADH + Urate | cytosol | 1.17.1.4 | WP_013406593.1 or WP_013406705.1 or (WP_013406588.1 and WP_013406591.1 and WP_013406593.1) | -
Xanthine phosphoribosyltransferase | 5-Phospho-alpha-D-ribose 1-diphosphate + Xanthine => Diphosphate + Xanthosine 5'-phosphate | cytosol | 2.4.2.8 | - | -
5'-nucleotidase (XMP) | H2O + Xanthosine 5'-phosphate => Phosphate + Xanthosine | cytosol | 3.1.3.5 | WP_013405469.1 or WP_013405799.1 or WP_083789305.1 | -
Cytosine deaminase | Cytosine + H+ + H2O => Ammonium + Uracil | cytosol | 3.5.4.1 | WP_013404916.1 | -
Cytidylate kinase (CMP) | ATP + CMP <=> ADP + CDP | cytosol | 2.7.4.25 | WP_013406048.1 | -
Ribonucleoside-diphosphate reductase (CDP) | CDP + Reduced thioredoxin => DCDP + H2O + Oxidized thioredoxin | cytosol | 1.17.4.1 | WP_013404958.1 | -
Cytidylate kinase (dCMP) | ATP + DCMP <=> ADP + DCDP | cytosol | 2.7.4.25 | WP_013406048.1 | -
Diguanylate cyclase | 2 GTP => 2 Diphosphate + Cyclic diguanosine monophosphate | cytosol | - | WP_013404792.1 or WP_013404842.1 or WP_013404954.1 or WP_013404955.1 or WP_013405414.1 or WP_013405578.1 or WP_013405678.1 or WP_083789288.1 or WP_083789290.1 | -
GTP amine hydrolysis (spontaneous) | GTP + H+ + H2O => Ammonium + XTP | cytosol | - | none (spontaneous) | -
Nucleoside triphosphate pyrophosphorylase (xtp) | H2O + XTP => H+ + Diphosphate + Xanthosine 5'-phosphate | cytosol | 3.6.1.66 | WP_013405412.1 | -
Linear diguanylate phosphodiesterase | H2O + 5-Phosphoguanylyl(3->5)guanosine => 2 GMP + H+ | cytosol | - | - | -
Nucleoside-diphosphate kinase (ATP:UDP) | ATP + UDP <=> ADP + UTP | cytosol | 2.7.4.6 | - | -
Nucleoside triphosphate pyrophosphorylase (utp) | H2O + UTP => H+ + Diphosphate + UMP | cytosol | 3.6.1.8 | WP_013406476.1 | -
Ribonucleoside triphosphate reductase  UTP | Reduced thioredoxin + UTP => DUTP + H2O + Oxidized thioredoxin | cytosol | 1.17.4.2 | WP_013406714.1 | -
DUTP diphosphatase | DUTP + H2O => DUMP + H+ + Diphosphate | cytosol | 3.6.1.23 | WP_013404890.1 or WP_013405827.1 or WP_013406476.1 | -
5'-nucleotidase (dUMP) | DUMP + H2O => Deoxyuridine + Phosphate | cytosol | 3.1.3.89 | WP_013405799.1 or WP_083789305.1 | -
Deoxyuridine kinase (ATP:Deoxyuridine) | ATP + Deoxyuridine => ADP + DUMP + H+ | cytosol | 2.7.1.21 | WP_013404969.1 | -
Thymidylate synthase | DUMP + 5,10-Methylenetetrahydrofolate => 7,8-Dihydrofolate + DTMP | cytosol | 2.1.1.45 | WP_013406427.1 | -
DTMP kinase | ATP + DTMP <=> ADP + DTDP | cytosol | 2.7.4.9 | WP_013404922.1 | -
Nucleoside-diphosphate kinase (ATP:dTDP) | ATP + DTDP <=> ADP + DTTP | cytosol | 2.7.4.6 | - | -
Nucleoside triphosphate pyrophosphorylase (dttp) | DTTP + H2O => DTMP + H+ + Diphosphate | cytosol | 3.6.1.19 | WP_013404890.1 or WP_013406476.1 | -
5'-nucleotidase (dTMP) | DTMP + H2O => Phosphate + Thymidine | cytosol | 3.1.3.89 | WP_013405799.1 or WP_083789305.1 | -
Thymidine kinase (ATP:thymidine) | ATP + Thymidine => ADP + DTMP + H+ | cytosol | 2.7.1.21 | WP_013404969.1 | -
Uridylate kinase (dUMP) | ATP + DUMP <=> ADP + DUDP | cytosol | 2.7.4.9 | WP_013405850.1 or WP_013406048.1 | -
Nicotinate-nucleotide adenylyltransferase | ATP + H+ + Nicotinate D-ribonucleotide <=> Deamino-NAD+ + Diphosphate | cytosol | 2.7.7.18 | WP_013406207.1 | -
5'-nucleotidase (CMP) | CMP + H2O => Cytidine + Phosphate | cytosol | 3.1.3.91 | WP_013405469.1 or WP_013405799.1 or WP_083789305.1 | -
Cytidine deaminase | Cytidine + H+ + H2O => Ammonium + Uridine | cytosol | 3.5.4.5 | WP_013406169.1 | -
ATP:cytidine 5'-phosphotransferase | ATP + Cytidine => ADP + CMP + H+ | cytosol | 2.7.1.48 | WP_013406193.1 | -
Cytidine kinase (GTP) | Cytidine + GTP => CMP + GDP + H+ | cytosol | 2.7.1.48 | WP_013406030.1 or WP_013406193.1 | -
5'-nucleotidase (AMP) | AMP + H2O => Adenosine + Phosphate | cytosol | 3.1.3.5 | WP_013405469.1 or WP_013405799.1 or WP_083789305.1 | -
Adenosine kinase | Adenosine + ATP => ADP + AMP + H+ | cytosol | 2.7.1.74 | WP_013406390.1 | -
Nucleoside-triphosphatase (GTP) | GTP + H2O => GDP + H+ + Phosphate | cytosol | 3.6.5.6 | WP_013406075.1 | -
Nucleoside-triphosphatase (CTP) | CTP + H2O => CDP + H+ + Phosphate | cytosol | 3.6.1.5 | WP_013406075.1 | -
Nucleoside triphosphate pyrophosphorylase (gtp) | GTP + H2O => GMP + H+ + Diphosphate | cytosol | 3.6.1.8 | WP_013406476.1 | -
Nucleoside triphosphate pyrophosphorylase (ctp) | CTP + H2O => CMP + H+ + Diphosphate | cytosol | 3.6.1.8 | WP_013406476.1 | -
Nucleoside triphosphate pyrophosphorylase (atp) | ATP + H2O => AMP + H+ + Diphosphate | cytosol | 3.6.1.8 | WP_013406476.1 | -
Ribonucleoside-diphosphate reductase (ADP) | ADP + Reduced thioredoxin => DADP + H2O + Oxidized thioredoxin | cytosol | 1.17.4.1 | WP_013404958.1 | -
Deoxyadenylate kinase | ATP + DAMP <=> ADP + DADP | cytosol | 2.7.4.3 | WP_013405886.1 or WP_013406390.1 | -
Ribonucleoside-diphosphate reductase (GDP) | GDP + Reduced thioredoxin => DGDP + H2O + Oxidized thioredoxin | cytosol | 1.17.4.1 | WP_013404958.1 | -
Deoxyguanylate kinase (dGMP:ATP) | ATP + DGMP <=> ADP + DGDP | cytosol | 2.7.4.8 | WP_013406088.1 | -
Ribonucleoside-diphosphate reductase (UDP) | Reduced thioredoxin + UDP => DUDP + H2O + Oxidized thioredoxin | cytosol | 1.17.4.1 | WP_013404958.1 | -
Ribonucleoside triphosphate reductase  ATP | ATP + Reduced thioredoxin => DATP + H2O + Oxidized thioredoxin | cytosol | 1.17.4.2 | WP_013406714.1 | -
DATP amine hydrolysis (spontaneous) | DATP + H+ + H2O => DITP + Ammonium | cytosol | - | none (spontaneous) | -
Nucleoside triphosphate pyrophosphorylase (ditp) | DITP + H2O => DIMP + H+ + Diphosphate | cytosol | 3.6.1.66 | WP_013405412.1 or WP_013406476.1 | -
5'-nucleotidase (dIMP) | DIMP + H2O => Deoxyinosine + Phosphate | cytosol | - | - | -
Nucleoside triphosphate pyrophosphorylase (datp) | DATP + H2O => DAMP + H+ + Diphosphate | cytosol | 3.6.1.19 | WP_013406476.1 | -
5'-nucleotidase (dAMP) | DAMP + H2O => Deoxyadenosine + Phosphate | cytosol | 3.1.3.89 | WP_013405799.1 or WP_083789305.1 | -
Ribonucleoside triphosphate reductase  GTP | GTP + Reduced thioredoxin => DGTP + H2O + Oxidized thioredoxin | cytosol | 1.17.4.2 | WP_013406714.1 | -
Nucleoside triphosphate pyrophosphorylase (dgtp) | DGTP + H2O => DGMP + H+ + Diphosphate | cytosol | 3.6.1.19 | WP_013406476.1 | -
5'-nucleotidase (dGMP) | DGMP + H2O => Deoxyguanosine + Phosphate | cytosol | 3.1.3.89 | WP_013405799.1 or WP_083789305.1 | -
Nucleoside triphosphate tripolyhydrolase | DGTP + H2O => Deoxyguanosine + Inorganic triphosphate | cytosol | 3.1.5.1 | WP_013406161.1 | -
Ribonucleoside triphosphate reductase  CTP | CTP + Reduced thioredoxin => DCTP + H2O + Oxidized thioredoxin | cytosol | 1.17.4.2 | WP_013406714.1 | -
DCTP deaminase | DCTP + H+ + H2O => DUTP + Ammonium | cytosol | 3.5.4.13 | WP_013406365.1 | -
Nucleoside triphosphate pyrophosphorylase (dctp) | DCTP + H2O => DCMP + H+ + Diphosphate | cytosol | 3.6.1.65 | WP_013404890.1 or WP_013406476.1 | -
5'-nucleotidase (dCMP) | DCMP + H2O => Deoxycytidine + Phosphate | cytosol | 3.1.3.89 | WP_013405799.1 or WP_083789305.1 | -
Deoxycytidine deaminase | Deoxycytidine + H+ + H2O => Deoxyuridine + Ammonium | cytosol | 3.5.4.5 | WP_013406169.1 | -